Ascorbate and aldarate metabolism - Ooceraea biroi (clonal raider ant)
KEGG pathway obo00053
Organism: Ooceraea biroi (clonal raider ant) (Eukaryotes > Animals > Insects > Hymenoptera)
Genes are placed on KEGG's reference pathway by orthology. The organism may not use every step.
Class: Metabolism > Carbohydrate metabolism

## Ascorbate biosynthesis, animals, glucose-1P => ascorbate (module M00129, partly present)
1) D-Glucose 1-phosphate => UDP-glucose. UTP + D-Glucose 1-phosphate <=> Diphosphate + UDP-glucose (R00289, EC 2.7.7.9). Catalysed by UTP--glucose-1-phosphate uridylyltransferase: UGP (105284847).
2) UDP-glucose => UDP-glucuronate. UDP-glucose + H2O + 2 NAD+ <=> UDP-glucuronate + 2 NADH + 2 H+ (R00286, EC 1.1.1.22). Catalysed by UDPglucose 6-dehydrogenase: sgl (105287970).
3) UDP-glucuronate <=> beta-D-Glucuronoside. UDP-glucuronate + ROH <=> UDP + beta-D-Glucuronoside (R01383, EC 2.4.1.17). Catalysed by glucuronosyltransferase: 105274871, 105274874, 105274876, 105274879, 105274881, 105274884, 105275001, 105275002, 105275407, 105275414, 105276809, 105276958, 105276962, 105277417, 105277962, 105277963, 105278550, 105280234, 105282451, 105283501, 105283779, 105284406, 105285273, 105286997, 105287631, 113561492, 113561599, 113561846, 113563668.
4) beta-D-Glucuronoside => D-Glucuronate. H2O + beta-D-Glucuronoside <=> D-Glucuronate + Alcohol (R01478, EC 3.2.1.31). Catalysed by beta-glucuronidase: 105283755.
5) D-Glucuronate <=> L-Gulonate. L-Gulonate + NADP+ <=> D-Glucuronate + NADPH + H+ (R01481, EC 1.1.1.2). Catalysed by alcohol dehydrogenase (NADP+): 105279449, 105279450, 113561448.
6) L-Gulonate <=> L-Gulono-1,4-lactone. Reaction R02933. No gene is listed for this step.
7) L-Gulono-1,4-lactone => Ascorbate. Reaction R03184 then R00647 or R10053. No gene is listed for this step.

## Further reactions
myo-Inositol => D-Glucuronate. myo-Inositol + Oxygen <=> D-Glucuronate + H2O (R01184, EC 1.13.99.1). Catalysed by inositol oxygenase: Miox (105284203).
UDP-glucuronate => D-Glucuronate. UDP-glucuronate + H2O <=> UDP + D-Glucuronate (R08615, EC 2.4.1.17). Catalysed by glucuronosyltransferase: 105274871, 105274874, 105274876, 105274879, 105274881, 105274884, 105275001, 105275002, 105275407, 105275414, 105276809, 105276958, 105276962, 105277417, 105277962, 105277963, 105278550, 105280234, 105282451, 105283501, 105283779, 105284406, 105285273, 105286997, 105287631, 113561492, 113561599, 113561846, 113563668.
D-Glucuronolactone <=> D-Glucarate. D-Glucuronolactone + NAD+ + 2 H2O <=> D-Glucarate + NADH + H+ (R02957, EC 1.2.1.3). Catalysed by aldehyde dehydrogenase (NAD+): 105282183, Aldh (105282867); aldehyde dehydrogenase family 7 member A1: Aldh7A1 (105285166).
2,5-Dioxopentanoate <=> 2-Oxoglutarate. 2,5-Dioxopentanoate + NADP+ + H2O <=> 2-Oxoglutarate + NADPH + H+ (R00264, EC 1.2.1.3). Catalysed by aldehyde dehydrogenase (NAD+): 105282183, Aldh.
Ascorbate => Dehydroascorbate. Oxygen + 2 Ascorbate <=> 2 Dehydroascorbate + 2 H2O (R00068, EC 1.10.3.3). Catalysed by L-ascorbate oxidase: 105287676.
